One subsystem of AGORA2 Pasteurella caecimuris NM44 TS2 9, a genome-scale metabolic model of Pasteurella caecimuris NM44 TS2 9, version 2.01: 8 reactions and 5 genes.
Reactions are grouped by the subsystem they have in other AGORA2 strains.

- 2-Inosose → D-2,3-Diketo 4-deoxy-epi-inositol + Water in the cytoplasm. 2-Inosose dehydratase (EC 4.2.1.44), encoded by Pasteurella_caecimuris_NM44_TS2_9__.RAST.CDS.428.
- D-2,3-Diketo 4-deoxy-epi-inositol + Water → 2-deoxy-5-keto-D-gluconic acid + proton in the cytoplasm. D-2,3-Diketo 4-deoxy-epi-inositol dehydratase (EC 3.7.1), encoded by Pasteurella_caecimuris_NM44_TS2_9__.RAST.CDS.427.
- 5-Deoxy glucuronic acid ⇌ 2-deoxy-5-keto-D-gluconic acid in the cytoplasm. 5-deoxy-glucuronate isomerase (EC 5.3.1.-) (EC 5.3.1.30), encoded by Pasteurella_caecimuris_NM44_TS2_9__.RAST.CDS.424.
- ATP + 2-deoxy-5-keto-D-gluconic acid → ADP + 6-phosphonato-5-dehydro-2-deoxy-D-gluconate(3-) + proton in the cytoplasm. 2-Deoxy-5-Keto-D-gluconate kinase (EC 2.7.1.92), encoded by Pasteurella_caecimuris_NM44_TS2_9__.RAST.CDS.426 and Pasteurella_caecimuris_NM44_TS2_9__.RAST.CDS.424.
- D-2,3-Diketo 4-deoxy-epi-inositol + Water → 5-Deoxy glucuronic acid + proton in the cytoplasm. D-2,3-Dikety 4-deoxy-epi-inisitol dehydratase (EC 3.7.1.22), encoded by Pasteurella_caecimuris_NM44_TS2_9__.RAST.CDS.427.
- Water + 1D-myo-inositol 1-phosphate(2-) → myo-inositol + hydrogenphosphate in the cytoplasm. Myo-Inositol 1-Phosphatase (EC 3.1.3.25), encoded by Pasteurella_caecimuris_NM44_TS2_9__.RAST.CDS.1685.
- Water + 1D-myo-inositol 3-phosphate(2-) → myo-inositol + hydrogenphosphate in the cytoplasm. Myo-Inositol 3-Phosphatase (EC 3.1.3.25), encoded by Pasteurella_caecimuris_NM44_TS2_9__.RAST.CDS.1685.
- Water + 1D-myo-inositol 4-phosphate(2-) → myo-inositol + hydrogenphosphate in the cytoplasm. Myo-Inositol 4-Phosphatase (EC 3.1.3.25), encoded by Pasteurella_caecimuris_NM44_TS2_9__.RAST.CDS.1685.

Subsystem: Inositol phosphate metabolism